Pathway: Starch and sucrose metabolism - Nitrobacter sp. CN101
KEGG pathway nitr00500
Organism: Nitrobacter sp. CN101
Genes are placed on KEGG's reference pathway by orthology. The organism may not use every step.
Only part of this genome's gene assignments is listed here.
Class: Metabolism > Carbohydrate metabolism

Reactions:
- D-Glucose 1-phosphate <=> D-Glucose 6-phosphate (R08639, EC 5.4.2.2). Catalysed by phosphoglucomutase: pgm (NvuCN101_17950).
